Prephenate biosynthesis in Drechslerella stenobrocha 248

Class: Metabolic intermediate biosynthesis. Proteins placed by automatic annotation (unreviewed entries).

Sub-pathway: prephenate from chorismate
Step 1 of 1: chorismate mutase (EC 5.4.99.5). Genes: DRE_02769 (W7I5Y3)
  chorismate = prephenate [RHEA:13897]
